Cysteine and methionine metabolism - Pandoraea fibrosis
KEGG pathway pfib00270
Organism: Pandoraea fibrosis (Prokaryotes > Bacteria > Betaproteobacteria > Pandoraea)
Genes are placed on KEGG's reference pathway by orthology. The organism may not use every step.
Class: Metabolism > Amino acid metabolism

Cysteine and methionine are sulfur-containing amino acids. Cysteine is synthesized from serine through different pathways in different organism groups. In bacteria and plants, cysteine is converted from serine (via acetylserine) by transfer of hydrogen sulfide. In animals, methionine-derived homocysteine is used as sulfur source and its condensation product with serine (cystathionine) is converted to cysteine. Cysteine is metabolized to pyruvate in multiple routes. Methionine is an essential amino acid, which animals cannot synthesize. In bacteria and plants, methionine is synthesized from aspartate. S-Adenosylmethionine (SAM), synthesized from methionine and ATP, is a methyl group donor in many important transfer reactions including DNA methylation for regulation of gene expression. SAM may also be used to regenerate methionine in the methionine salvage pathway.

[Methionine biosynthesis, aspartate => homoserine => methionine (module M00017, partly present)]
Step 1: L-Aspartate => 4-Phospho-L-aspartate. ATP + L-Aspartate <=> ADP + 4-Phospho-L-aspartate (R00480, EC 2.7.2.4). Catalysed by aspartate kinase: PI93_018040.
Step 2: 4-Phospho-L-aspartate => L-Aspartate 4-semialdehyde. L-Aspartate 4-semialdehyde + Orthophosphate + NADP+ <=> 4-Phospho-L-aspartate + NADPH + H+ (R02291, EC 1.2.1.11). Catalysed by aspartate-semialdehyde dehydrogenase: asd (PI93_018225).
Step 3: L-Aspartate 4-semialdehyde <=> L-Homoserine. L-Homoserine + NAD+ <=> L-Aspartate 4-semialdehyde + NADH + H+ (R01773, EC 1.1.1.3). Catalysed by homoserine dehydrogenase: PI93_016840. Alternatively: L-Homoserine + NADP+ <=> L-Aspartate 4-semialdehyde + NADPH + H+ (R01775, EC 1.1.1.3). Catalysed by homoserine dehydrogenase: PI93_016840.
Step 4: L-Homoserine <=> O-Succinyl-L-homoserine. Succinyl-CoA + L-Homoserine <=> CoA + O-Succinyl-L-homoserine (R01777, EC 2.3.1.46). Catalysed by homoserine O-acetyltransferase/O-succinyltransferase: PI93_001275.
Step 5: O-Succinyl-L-homoserine => L-Cystathionine. Reaction R03260. No gene is listed for this step.
Step 6: From the product of step 3: L-Homoserine => O-Phospho-L-homoserine. Reaction R01771. No gene is listed for this step.
Step 7: O-Phospho-L-homoserine => L-Cystathionine. Reaction R13363. No gene is listed for this step.
Step 8: L-Cystathionine => L-Homocysteine. L-Cystathionine + H2O <=> L-Homocysteine + Ammonia + Pyruvate (R01286, EC 4.4.1.13). Catalysed by cysteine-S-conjugate beta-lyase: metC (PI93_000400), PI93_013835.
Step 9: L-Homocysteine => L-Methionine. 5-Methyltetrahydrofolate + L-Homocysteine <=> Tetrahydrofolate + L-Methionine (R00946, EC 2.1.1.13). Catalysed by 5-methyltetrahydrofolate--homocysteine methyltransferase: metH (PI93_002050), PI93_002055. Alternatively: 5-Methyltetrahydropteroyltri-L-glutamate + L-Homocysteine <=> Tetrahydropteroyltri-L-glutamate + L-Methionine (R04405, EC 2.1.1.14). Catalysed by 5-methyltetrahydropteroyltriglutamate--homocysteine methyltransferase: PI93_003755.

[Methionine degradation (module M00035, partly present)]
Step 1: L-Methionine => S-Adenosyl-L-methionine. Orthophosphate + Diphosphate + S-Adenosyl-L-methionine <=> ATP + L-Methionine + H2O (R00177, EC 2.5.1.6). Catalysed by S-adenosylmethionine synthetase: PI93_001055.
Step 2: S-Adenosyl-L-methionine => S-Adenosyl-L-homocysteine. S-Adenosyl-L-methionine + DNA cytosine <=> S-Adenosyl-L-homocysteine + 5-Methylcytosine in DNA (R04858, EC 2.1.1.37). Catalysed by DNA (cytosine-5)-methyltransferase 1: dcm (PI93_004595).
Step 3: S-Adenosyl-L-homocysteine => L-Homocysteine. S-Adenosyl-L-homocysteine + H2O <=> Adenosine + L-Homocysteine (R00192, EC 3.13.2.1). Catalysed by adenosylhomocysteinase: PI93_001315.
Step 4: L-Serine + L-Homocysteine => L-Cystathionine. Reaction R01290. No gene is listed for this step.

[Further reactions]
S-Adenosylmethioninamine => 5'-Methylthioadenosine. S-Adenosylmethioninamine + Putrescine <=> 5'-Methylthioadenosine + Spermidine (R01920, EC 2.5.1.16). Catalysed by spermidine synthase: PI93_006620.
5'-Methylthioadenosine => 5-Methylthio-D-ribose. 5'-Methylthioadenosine + H2O <=> Adenine + 5-Methylthio-D-ribose (R01401, EC 3.2.2.9). Catalysed by adenosylhomocysteine nucleosidase: PI93_004205.
5'-Methylthioadenosine => S-Methyl-5-thio-D-ribose 1-phosphate. 5'-Methylthioadenosine + Orthophosphate <=> Adenine + S-Methyl-5-thio-D-ribose 1-phosphate (R01402, EC 2.4.2.28). Catalysed by purine-nucleoside/S-methyl-5'-thioadenosine phosphorylase / adenosine deaminase: pgeF (PI93_013790).
4-Methylthio-2-oxobutanoic acid => L-Methionine. 4-Methylthio-2-oxobutanoic acid + L-Glutamate <=> L-Methionine + 2-Oxoglutarate (R07396, EC 2.6.1.57). Catalysed by aromatic-amino-acid transaminase: PI93_004970, PI93_003360, PI93_018765.
S-Adenosyl-L-homocysteine => S-Ribosyl-L-homocysteine. S-Adenosyl-L-homocysteine + H2O <=> S-Ribosyl-L-homocysteine + Adenine (R00194, EC 3.2.2.9). Catalysed by adenosylhomocysteine nucleosidase: PI93_004205.
L-Serine <=> O-Acetyl-L-serine. L-Serine + Acetyl-CoA <=> O-Acetyl-L-serine + CoA (R00586, EC 2.3.1.30). Catalysed by serine O-acetyltransferase: PI93_015260, cysE (PI93_018085).
Methanethiol => L-Methionine. O-Acetyl-L-homoserine + Methanethiol <=> L-Methionine + Acetate (R00651, EC 2.5.1.49). Catalysed by O-acetylhomoserine (thiol)-lyase: PI93_013215, PI93_000465.
5'-Methylthioadenosine => 5'-S-Methyl-5'-thioinosine. 5'-Methylthioadenosine + H2O <=> 5'-S-Methyl-5'-thioinosine + Ammonia (R09660, EC 3.5.4.31). Catalysed by 5-methylthioadenosine/S-adenosylhomocysteine deaminase: PI93_009420, PI93_000205.
S-Inosyl-L-homocysteine => S-Adenosyl-L-homocysteine. S-Adenosyl-L-homocysteine + H2O <=> S-Inosyl-L-homocysteine + Ammonia (R00193, EC 3.5.4.28). Catalysed by 5-methylthioadenosine/S-adenosylhomocysteine deaminase: PI93_009420, PI93_000205.
L-Homoserine => O-Acetyl-L-homoserine. Acetyl-CoA + L-Homoserine <=> CoA + O-Acetyl-L-homoserine (R01776, EC 2.3.1.31). Catalysed by homoserine O-acetyltransferase/O-succinyltransferase: PI93_001275.
O-Acetyl-L-homoserine => L-Homocysteine. O-Acetyl-L-homoserine + Hydrogen sulfide <=> L-Homocysteine + Acetate (R01287, EC 2.5.1.49). Catalysed by O-acetylhomoserine (thiol)-lyase: PI93_013215, PI93_000465.
O-Acetyl-L-homoserine => L-Homocysteine. O-Acetyl-L-homoserine + Thiosulfate + Thioredoxin + H+ <=> L-Homocysteine + Sulfite + Thioredoxin disulfide + Acetate (R02026). Catalysed by O-acetylhomoserine (thiol)-lyase: PI93_013215, PI93_000465.
2-Oxobutanoate <=> (S)-2-Aminobutanoate. (S)-2-Aminobutanoate + 2-Oxoglutarate <=> 2-Oxobutanoate + L-Glutamate (R10991, EC 2.6.1.42). Catalysed by branched-chain amino acid aminotransferase: PI93_002995.
(S)-2-Aminobutanoate => gamma-L-Glutamyl-L-2-aminobutyrate. ATP + L-Glutamate + (S)-2-Aminobutanoate <=> ADP + Orthophosphate + gamma-L-Glutamyl-L-2-aminobutyrate (R10993, EC 6.3.2.2). Catalysed by glutamate---cysteine ligase: PI93_013560, gshA (PI93_002320).
gamma-L-Glutamyl-L-2-aminobutyrate => Ophthalmate. ATP + gamma-L-Glutamyl-L-2-aminobutyrate + Glycine <=> ADP + Orthophosphate + Ophthalmate (R10994, EC 6.3.2.3). Catalysed by glutathione synthase: gshB (PI93_002330).
O-Succinyl-L-homoserine => L-Homocysteine. O-Succinyl-L-homoserine + Hydrogen sulfide <=> L-Homocysteine + Succinate (R01288, EC 2.5.1.-). Catalysed by O-succinylhomoserine sulfhydrylase: PI93_018165.
L-Cysteine <=> Pyruvate. L-Cysteine + H2O <=> Hydrogen sulfide + Pyruvate + Ammonia (R00782, EC 4.4.1.13). Catalysed by cysteine-S-conjugate beta-lyase: metC, PI93_013835.
3-Sulfino-L-alanine <=> L-Alanine + Sulfur dioxide (R00863, EC 4.1.1.12). Catalysed by aspartate 4-decarboxylase: PI93_020105.
Mercaptopyruvate => 3-Mercaptolactate. 3-Mercaptolactate + NAD+ <=> Mercaptopyruvate + NADH + H+ (R03104, EC 1.1.1.27). Catalysed by L-lactate dehydrogenase: PI93_016095.
Mercaptopyruvate => Pyruvate. Mercaptopyruvate + Thioredoxin <=> Hydrogen sulfide + Pyruvate + Thioredoxin disulfide (R03105, EC 2.8.1.2). Catalysed by thiosulfate/3-mercaptopyruvate sulfurtransferase: PI93_012060, PI93_020720.
L-Cystine => Thiocysteine. L-Cystine + H2O <=> Pyruvate + Ammonia + Thiocysteine (R02408, EC 4.4.1.13). Catalysed by cysteine-S-conjugate beta-lyase: metC, PI93_013835.
L-Serine => Dehydroalanine. L-Serine <=> Dehydroalanine + H2O (R00590, EC 4.3.1.17). Catalysed by L-serine dehydratase: PI93_023805.
O-Phospho-L-serine <=> 3-Phosphonooxypyruvate. O-Phospho-L-serine + 2-Oxoglutarate <=> 3-Phosphonooxypyruvate + L-Glutamate (R04173, EC 2.6.1.52). Catalysed by phosphoserine aminotransferase: serC (PI93_021960).
3-Phosphonooxypyruvate <=> 3-Phospho-D-glycerate. 3-Phospho-D-glycerate + NAD+ <=> 3-Phosphonooxypyruvate + NADH + H+ (R01513, EC 1.1.1.95). Catalysed by D-3-phosphoglycerate dehydrogenase / 2-oxoglutarate reductase: PI93_000805.
O-Acetyl-L-serine => S-Sulfo-L-cysteine. O-Acetyl-L-serine + Thiosulfate <=> S-Sulfo-L-cysteine + Acetate (R03132, EC 2.5.1.144). Catalysed by S-sulfo-L-cysteine synthase (O-acetyl-L-serine-dependent): cysM (PI93_021890).
(2R)-3-Sulfolactate <=> 3-Sulfopyruvate. (2R)-3-Sulfolactate + NAD+ <=> 3-Sulfopyruvate + NADH + H+ (R07136, EC 1.1.1.37). Catalysed by malate dehydrogenase: PI93_018285.

[Compounds on the reference map, across all species]
S-Adenosyl-L-methionine; S-Adenosyl-L-homocysteine; Pyruvate; L-Alanine; L-Aspartate; Glutathione; Sulfate; L-Serine; L-Methionine; Sulfite; L-Cysteine; 2-Oxobutanoate; L-Homocysteine; 5'-Methylthioadenosine; 3-Phospho-D-glycerate; L-Homoserine; Hydrogen sulfide; Methanethiol; L-Aspartate 4-semialdehyde; L-Cystine; L-Cysteate; 3-Sulfino-L-alanine; D-Cysteine; Mercaptopyruvate; O-Acetyl-L-serine; O-Phospho-L-serine; O-Acetyl-L-homoserine; O-Succinyl-L-homoserine; S-Adenosylmethioninamine; 4-Methylthio-2-oxobutanoic acid; 1-Aminocyclopropane-1-carboxylate; L-Homocystine; Thiocysteine; Dehydroalanine; L-Cystathionine; (S)-2-Aminobutanoate; L-Methionine S-oxide; 4-Phospho-L-aspartate; 5-Methylthio-D-ribose; N-Formylmethionine; 3-Phosphonooxypyruvate; S-Inosyl-L-homocysteine; S-Ribosyl-L-homocysteine; S-Methyl-5-thio-D-ribose 1-phosphate; S-Methyl-5-thio-D-ribulose 1-phosphate; Nicotianamine; Aminoacyl-L-methionine; S-Glutathionyl-L-cysteine; 3-Sulfinylpyruvate; 3-Sulfopyruvate; 3-Mercaptolactate; S-Sulfo-L-cysteine; Ethylene; 3-(Methylthio)propanoate; Sulfur dioxide; 1-Deoxy-D-xylulose 5-phosphate; HSO3-; (S)-3-Sulfolactate; (2R)-3-Sulfolactate; 1,2-Dihydroxy-5-(methylthio)pent-1-en-3-one; 2,3-Diketo-5-methylthiopentyl-1-phosphate; 2-Hydroxy-3-keto-5-methylthiopentenyl-1-phosphate; N-Acyl-L-homoserine lactone; 5'-S-Methyl-5'-thioinosine; gamma-L-Glutamyl-L-2-aminobutyrate; Ophthalmate; S-Methyl-1-thio-D-xylulose 5-phosphate

[Related pathways]
Glycolysis / Gluconeogenesis; Alanine, aspartate and glutamate metabolism; Glycine, serine and threonine metabolism; Valine, leucine and isoleucine biosynthesis; Taurine and hypotaurine metabolism; Glutathione metabolism; Pyruvate metabolism; Propanoate metabolism; Pantothenate and CoA biosynthesis; Terpenoid backbone biosynthesis; Sulfur metabolism
